# Insulin resistance - Hylobates moloch (silvery gibbon)
KEGG pathway hmh04931
Organism: Hylobates moloch (silvery gibbon) (Eukaryotes > Animals > Mammals > Primates)
The steps and any description are KEGG's general ones. This genome's genes are matched to them by orthology.
Class: Human Diseases > Endocrine and metabolic disease

Insulin resistance is a condition where cells become resistant to the effects of insulin. It is often found in people with health disorders, including obesity, type 2 diabetes mellitus, non-alcoholic fatty liver disease, and cardiovascular diseases. In this diagram multiple mechanisms underlying insulin resistance are shown: (a) increased phosphorylation of IRS (insulin receptor substrate) protein through serine/threonine kinases, such as JNK1 and IKKB, and protein kinase C, (b) increased IRS-1 proteasome degradation via mTOR signaling pathway, (c) decreased activation of signaling molecules including PI3K and AKT, (d) increase in activity of phosphatases including PTPs, PTEN, and PP2A. Regulatory actions such as oxidative stress, mitochondrial dysfunction, accumulation of intracellular lipid derivatives (diacylglycrol and ceramides), and inflammation (via IL-6 and TNFA) contribute to these mechanisms. Consequently, insulin resistance causes reduced GLUT4 translocation, resulting in glucose takeup and glycogen synthesis in skeletal muscle as well as increased hepatic gluconeogenesis and decreased glycogen synthesis in liver. At the bottom of the diagram, interplay between O-GlcNAcylation and serine/threonine phosphorylation is shown. Studies suggested that elevated O-GlcNAc level was correlated to high glucose-induced insulin resistance. Donor UDP-GlcNAc is induced through hexosamine biosynthesis pathway and added to proteins by O-GlcNAc transferase. Elevation of O-GlcNAc modification alters phosphorylation and function of key insulin signaling proteins including IRS-1, PI3K, PDK1, Akt and other transcription factor and cofactors, resulting in the attenuation of insulin signaling cascade.

[Interactions and regulation (reference wiring, genes placed by orthology)]
PTPN1 group (PTPN1, PTPN11, PTPRF, 116466981 [PTPN11], 116813270 [PTPN11]) inhibits INSR.
PTPN1 group inhibits IRS1 by dephosphorylation.
INSR activates IRS1 by phosphorylation.
IRS1 activates PIK3CB group (PIK3CB, PIK3CA, PIK3CD, PIK3R1, PIK3R3, PIK3R2).
PIK3CB group activates PRKCZ.
RPS6KA2 group (RPS6KA2, RPS6KA3, RPS6KA6, RPS6KA1) activates PPP1CA group (PPP1CA, PPP1CC, PPP1CB, PPP1R3C, PPP1R3B, PPP1R3E, PPP1R3A, 116463291 [PPP1R3], 116463380 [PPP1R3]) by phosphorylation.
PPP1CA group activates GYS2/GYS1 by dephosphorylation.
GYS2/GYS1 activates Starch.
PRKCB inhibits INSR by phosphorylation.
MTOR activates RPS6KB2/RPS6KB1 by phosphorylation.
RPS6KB2/RPS6KB1 inhibits IRS1 by phosphorylation.
GSK3B inhibits GYS2/GYS1 by phosphorylation.
IKBKB phosphorylates NFKBIA.
IKBKB inhibits IRS1 by phosphorylation.
NFKBIA dissociates from NFKB1/RELA.
NFKB1/RELA indirectly activates NOS3.
NFKB1/RELA induces expression of IL6 and TNF.
IL6 indirectly activates STAT3.
STAT3 induces expression of SOCS3.
SOCS3 indirectly inhibits IRS1.
NOS3 indirectly activates Nitric oxide.
Nitric oxide inhibits IRS1.
MAPK8/MAPK10/MAPK9 inhibits IRS1 by phosphorylation.
TRIB3 inhibits AKT3/AKT2/AKT1.
PRKAA1 group (PRKAA1, PRKAA2, PRKAB2, PRKAB1, PRKAG1, PRKAG3, PRKAG2) inhibits ACACB by phosphorylation.
Malonyl-CoA inhibits CPT1B.
N-Acylsphingosine activates PRKCQ/PRKCB/PRKCD and PTPA.
PRKCQ/PRKCB/PRKCD inhibits IRS1 by phosphorylation.
PTPA inhibits AKT3/AKT2/AKT1 by dephosphorylation.
NR1H3/NR1H2 indirectly activates SREBF1.
SREBF1 induces expression of ACACB.
MAPK8/MAPK10/MAPK9 inhibits IRS2 by phosphorylation.
IRS2 activates PIK3CB group.
IRS1 activates PIK3CB group.
IKBKB inhibits IRS2 by phosphorylation.
SOCS3 acts indirectly on SREBF1.
SOCS3 inhibits IRS1 and IRS2.
SREBF1 indirectly inhibits IRS2.
PPP1CA group indirectly inhibits PYGB/PYGM/PYGL by dephosphorylation.
PYGB/PYGM/PYGL indirectly activates D-Glucose.
D-Fructose acts indirectly on PPARGC1B.
D-Fructose indirectly activates MLX/MLXIP/MLXIPL.
PPARGC1B activates SREBF1 and MLX/MLXIP/MLXIPL.
MLX/MLXIP/MLXIPL induces expression of ACACB.
D-Glucose acts indirectly on PTPA.
PTPA activates MLX/MLXIP/MLXIPL by dephosphorylation.
PPARGC1A activates PPARA.
PPARA activates TRIB3.
FOXO1 induces expression of PCK1/PCK2 and G6PC1/G6PC3/G6PC2.
G6PC1/G6PC3/G6PC2 indirectly activates D-Glucose.
PCK1/PCK2 indirectly activates D-Glucose.
Malonyl-CoA inhibits CPT1A.
Diacylglycerol activates PRKCE and IKBKB.
PRKCE activates MAPK8/MAPK10/MAPK9.
PRKCE inhibits INSR by phosphorylation.
INSR activates IRS2 by phosphorylation.
INSR activates OGT by phosphorylation.
IRS1 activates PIK3CB group by phosphorylation.
PIK3CB group activates Phosphatidylinositol-3,4,5-trisphosphate.
OGT inhibits IRS1, PIK3CB group and AKT3/AKT2/AKT1 by glycosylation.
OGT glycosylates NOS3, GSK3B, NR1H3/NR1H2 and MLX/MLXIP/MLXIPL.
AKT3/AKT2/AKT1 activates NOS3 by phosphorylation.
AKT3/AKT2/AKT1 inhibits GSK3B and FOXO1 by phosphorylation.
NOS3 activates Nitric oxide.
GYS2/GYS1 glycosylates OGT.
GYS2/GYS1 activates (Gal)3 (GlcNAc)4 (Man)3.
PTEN/116484246 [PTEN] inhibits Phosphatidylinositol-3,4,5-trisphosphate by dephosphorylation.
OGA indirectly inhibits OGT.
OGT glycosylates CRTC2 and FOXO1.
CRTC2 activates CREB1 group (CREB1, CREB3L4, CREB3, CREB3L1, CREB3L3, CREB3L2, CREB5).
CREB1 group indirectly activates PPARGC1A.
PPARGC1A activates OGT.

[Genes]
PYGB (116461260): glycogen phosphorylase, brain form [K00688; EC 2.4.1.1]
PYGM (116468964): glycogen phosphorylase, muscle form [K00688; EC 2.4.1.1]
PYGL (116484846): glycogen phosphorylase, liver form [K00688; EC 2.4.1.1]
GYS2 (116472766): glycogen [starch] synthase, liver [K00693; EC 2.4.1.11]
GYS1 (116478223): glycogen [starch] synthase, muscle [K00693; EC 2.4.1.11]
GFPT2 (116471961): glutamine--fructose-6-phosphate aminotransferase [isomerizing] 2 isoform X1 [K00820; EC 2.6.1.16]
GFPT1 (116484168): glutamine--fructose-6-phosphate aminotransferase [isomerizing] 1 isoform X2 [K00820; EC 2.6.1.16]
PIK3CB (116462105): phosphatidylinositol 4,5-bisphosphate 3-kinase catalytic subunit beta isoform isoform X1 [K00922; EC 2.7.1.153]
PIK3CA (116481263): phosphatidylinositol 4,5-bisphosphate 3-kinase catalytic subunit alpha isoform isoform X1 [K00922; EC 2.7.1.153]
PIK3CD (116812889): phosphatidylinositol 4,5-bisphosphate 3-kinase catalytic subunit delta isoform isoform X1 [K00922; EC 2.7.1.153]
G6PC1 (116474153): glucose-6-phosphatase catalytic subunit 1 [K01084; EC 3.1.3.9]
G6PC3 (116474929): glucose-6-phosphatase 3 isoform X1 [K01084; EC 3.1.3.9]
G6PC2 (116810699): glucose-6-phosphatase 2 isoform X1 [K01084; EC 3.1.3.9]
PTEN (116457897): phosphatidylinositol 3,4,5-trisphosphate 3-phosphatase and dual-specificity protein phosphatase PTEN isoform X2 [K01110; EC 3.1.3.16, 3.1.3.48, 3.1.3.67]
116484246: phosphatidylinositol 3,4,5-trisphosphate 3-phosphatase and dual-specificity protein phosphatase PTEN-like [K01110; EC 3.1.3.16, 3.1.3.48, 3.1.3.67]
PCK1 (116461134): phosphoenolpyruvate carboxykinase, cytosolic [GTP] [K01596; EC 4.1.1.32]
PCK2 (116484949): phosphoenolpyruvate carboxykinase [GTP], mitochondrial isoform X1 [K01596; EC 4.1.1.32]
ACACB (116477970): acetyl-CoA carboxylase 2 [K01946; EC 6.4.1.2, 6.3.4.14, 2.1.3.15]
NFKB1 (116483343): nuclear factor NF-kappa-B p105 subunit isoform X1 [K02580]
PIK3R1 (116462749): phosphatidylinositol 3-kinase regulatory subunit alpha isoform X1 [K02649]
PIK3R3 (116473104): phosphatidylinositol 3-kinase regulatory subunit gamma isoform X2 [K02649]
PIK3R2 (116478691): phosphatidylinositol 3-kinase regulatory subunit beta [K02649]
GSK3B (116466895): glycogen synthase kinase-3 beta isoform X1 [K03083; EC 2.7.11.26]
TNF (116460115): tumor necrosis factor isoform X2 [K03156]
RPS6KA2 (116473757): ribosomal protein S6 kinase alpha-2 isoform X1 [K04373; EC 2.7.11.1]
RPS6KA3 (116811564): ribosomal protein S6 kinase alpha-3 isoform X2 [K04373; EC 2.7.11.1]
RPS6KA6 (116811841): ribosomal protein S6 kinase alpha-6 isoform X2 [K04373; EC 2.7.11.1]
RPS6KA1 (116813127): ribosomal protein S6 kinase alpha-1 isoform X1 [K04373; EC 2.7.11.1]
MAPK8 (116460769): mitogen-activated protein kinase 8 isoform X1 [K04440; EC 2.7.11.24]
MAPK10 (116463128): mitogen-activated protein kinase 10 isoform X1 [K04440; EC 2.7.11.24]
MAPK9 (116471970): mitogen-activated protein kinase 9 isoform X1 [K04440; EC 2.7.11.24]
AKT3 (116457903): RAC-gamma serine/threonine-protein kinase isoform X1 [K04456; EC 2.7.11.1]
AKT2 (116480683): RAC-beta serine/threonine-protein kinase [K04456; EC 2.7.11.1]
AKT1 (116485139): RAC-alpha serine/threonine-protein kinase isoform X1 [K04456; EC 2.7.11.1]
INSR (116479486): insulin receptor [K04527; EC 2.7.10.1]
RPS6KB2 (116469076): ribosomal protein S6 kinase beta-2 isoform X1 [K04688; EC 2.7.11.1]
RPS6KB1 (116474442): ribosomal protein S6 kinase beta-1 isoform X1 [K04688; EC 2.7.11.1]
STAT3 (116474863): signal transducer and activator of transcription 3 isoform X1 [K04692]
SOCS3 (116482952): suppressor of cytokine signaling 3 [K04696]
NFKBIA (116484638): NF-kappa-B inhibitor alpha [K04734]
RELA (116469011): transcription factor p65 isoform X1 [K04735]
IL6 (116813186): interleukin-6 isoform X1 [K05405]
PTPRF (116473036): receptor-type tyrosine-protein phosphatase F isoform X5 [K05695; EC 3.1.3.48]
PTPN1 (116461451): tyrosine-protein phosphatase non-receptor type 1 isoform X1 [K05696; EC 3.1.3.48]
CREB1 (116810385): cyclic AMP-responsive element-binding protein 1 isoform X3 [K05870]
PRKCD (116473376): protein kinase C delta type [K06068; EC 2.7.11.13]
CD36 (116814164): platelet glycoprotein 4 [K06259]
PPP1CA (116469079): serine/threonine-protein phosphatase PP1-alpha catalytic subunit [K06269; EC 3.1.3.16]
PPP1CC (116477930): serine/threonine-protein phosphatase PP1-gamma catalytic subunit [K06269; EC 3.1.3.16]
PPP1CB (116480512): serine/threonine-protein phosphatase PP1-beta catalytic subunit [K06269; EC 3.1.3.16]
IRS2 (116467557): insulin receptor substrate 2 [K07187]
PPP1R3C (116457620): protein phosphatase 1 regulatory subunit 3C [K07189]
116463291: protein phosphatase 1 regulatory subunit 3D [K07189]
116463380: protein phosphatase 1 regulatory subunit 3D [K07189]
PPP1R3B (116473835): protein phosphatase 1 regulatory subunit 3B [K07189]
PPP1R3E (116484917): protein phosphatase 1 regulatory subunit 3E [K07189]
PPP1R3A (116809650): protein phosphatase 1 regulatory subunit 3A [K07189]
SLC2A4 (116459323): solute carrier family 2, facilitated glucose transporter member 4 [K07191]
SREBF1 (116483411): sterol regulatory element-binding protein 1 isoform X2 [K07197]
PRKAA1 (116456560): 5'-AMP-activated protein kinase catalytic subunit alpha-1 isoform X1 [K07198; EC 2.7.11.31]
PRKAA2 (116458112): 5'-AMP-activated protein kinase catalytic subunit alpha-2 isoform X1 [K07198; EC 2.7.11.31]
PRKAB2 (116468021): 5'-AMP-activated protein kinase subunit beta-2 isoform X1 [K07199]
PRKAB1 (116477841): 5'-AMP-activated protein kinase subunit beta-1 [K07199]
PRKAG1 (116461671): 5'-AMP-activated protein kinase subunit gamma-1 [K07200]
PRKAG3 (116810283): 5'-AMP-activated protein kinase subunit gamma-3 [K07200]
PRKAG2 (116814555): 5'-AMP-activated protein kinase subunit gamma-2 isoform X1 [K07200]
FOXO1 (116467191): forkhead box protein O1 [K07201]
PPARGC1A (116456631): peroxisome proliferator-activated receptor gamma coactivator 1-alpha isoform X1 [K07202]
MTOR (116812918): serine/threonine-protein kinase mTOR isoform X1 [K07203; EC 2.7.11.1]
IKBKB (116461632): inhibitor of nuclear factor kappa-B kinase subunit beta isoform X1 [K07209; EC 2.7.11.10]
116466981: LOW QUALITY PROTEIN: tyrosine-protein phosphatase non-receptor type 11-like [K07293; EC 3.1.3.48]
PTPN11 (116477894): tyrosine-protein phosphatase non-receptor type 11 [K07293; EC 3.1.3.48]
116813270: LOW QUALITY PROTEIN: tyrosine-protein phosphatase non-receptor type 11-like [K07293; EC 3.1.3.48]
PPARA (116458344): peroxisome proliferator-activated receptor alpha [K07294]
116463710: solute carrier family 2, facilitated glucose transporter member 1 [K07299]
116463723: solute carrier family 2, facilitated glucose transporter member 1 [K07299]
SLC2A2 (116480104): solute carrier family 2, facilitated glucose transporter member 2 [K07593]
NR1H2 (116478119): liver X receptor beta [K08535]
NR1H3 (116476281): oxysterols receptor LXR-alpha isoform X1 [K08536]
SLC27A4 (116475717): long-chain fatty acid transport protein 4 isoform X1 [K08745; EC 6.2.1.-]
SLC27A1 (116478672): long-chain fatty acid transport protein 1 isoform X1 [K08745; EC 6.2.1.-]
SLC27A2 (116481852): long-chain fatty acid transport protein 2 [K08746; EC 6.2.1.-, 6.2.1.3]
SLC27A5 (116479284): long-chain fatty acid transport protein 5 isoform X1 [K08748; EC 6.2.1.7]
SLC27A6 (116470863): long-chain fatty acid transport protein 6 [K08749]
CPT1A (116469106): carnitine O-palmitoyltransferase 1, liver isoform isoform X1 [K08765; EC 2.3.1.21]
SLC27A3 (116469383): long-chain fatty acid transport protein 3 [K08772; EC 6.2.1.-]
CREB5 (116812715): cyclic AMP-responsive element-binding protein 5 isoform X5 [K09047]
CREB3L4 (116469376): cyclic AMP-responsive element-binding protein 3-like protein 4 isoform X1 [K09048]
CREB3 (116475074): cyclic AMP-responsive element-binding protein 3 [K09048]
CREB3L1 (116476303): cyclic AMP-responsive element-binding protein 3-like protein 1 [K09048]
CREB3L3 (116483538): cyclic AMP-responsive element-binding protein 3-like protein 3 isoform X1 [K09048]
CREB3L2 (116814406): cyclic AMP-responsive element-binding protein 3-like protein 2 [K09048]
MLX (116474873): max-like protein X isoform X1 [K09113]
MLXIP (116477773): MLX-interacting protein isoform X2 [K09113]
MLXIPL (116811683): carbohydrate-responsive element-binding protein isoform X1 [K09113]
OGT (116811781): UDP-N-acetylglucosamine--peptide N-acetylglucosaminyltransferase 110 kDa subunit isoform X1 [K09667; EC 2.4.1.255]
AGT (116457859): angiotensinogen [K09821]
NOS3 (116814534): nitric oxide synthase 3 isoform X1 [K13242; EC 1.14.13.39]
OGA (116484656): protein O-GlcNAcase isoform X1 [K15719; EC 3.2.1.169, 2.3.1.48]
IRS1 (116810145): insulin receptor substrate 1 [K16172]
CRTC2 (116469375): CREB-regulated transcription coactivator 2 isoform X1 [K16333]
PTPA (116475747): serine/threonine-protein phosphatase 2A activator isoform X1 [K17605]
TBC1D4 (116467348): TBC1 domain family member 4 isoform X1 [K17902]
PPARGC1B (116471704): peroxisome proliferator-activated receptor gamma coactivator 1-beta [K17962]
PRKCE (116483166): protein kinase C epsilon type isoform X1 [K18050; EC 2.7.11.13]
PRKCQ (116474497): protein kinase C theta type [K18052; EC 2.7.11.13]
PRKCZ (116812799): protein kinase C zeta type isoform X1 [K18952; EC 2.7.11.13]
TRIB3 (116461173): tribbles homolog 3 [K19518]
CPT1B (116458992): carnitine O-palmitoyltransferase 1, muscle isoform [K19523; EC 2.3.1.21]
PRKCB (116471147): protein kinase C beta type isoform X1 [K19662; EC 2.7.11.13]
